Adenosylcobalamin biosynthesis in Flavobacterium flevense

Class: Cofactor biosynthesis. Proteins placed by automatic annotation (unreviewed entries).

Sub-pathway: adenosylcobalamin from cob(II)yrinate a,c-diamide
Step 2 of 7: corrinoid adenosyltransferase (EC 2.5.1.17). Genes: FFL01_23860 (A0A4Y4B176)
  2 cob(II)alamin + reduced [electron-transfer flavoprotein] + 2 ATP = 2 adenosylcob(III)alamin + 2 triphosphate + oxidized [electron-transfer flavoprotein] + 3 H(+) [RHEA:28671]
  2 cob(II)yrinate a,c diamide + reduced [electron-transfer flavoprotein] + 2 ATP = 2 adenosylcob(III)yrinate a,c-diamide + 2 triphosphate + oxidized [electron-transfer flavoprotein] + 3 H(+) [RHEA:11528]
Step 5 of 7: adenosylcobinamide-phosphate guanylyltransferase (EC 2.7.7.62); adenosylcobinamide kinase (EC 2.7.1.156). Genes: cobU (FFL01_30900, A0A4Y4AZ39)
  adenosylcob(III)inamide phosphate + GTP + H(+) = adenosylcob(III)inamide-GDP + diphosphate [RHEA:22712]
  adenosylcob(III)inamide + GTP = adenosylcob(III)inamide phosphate + GDP + H(+) [RHEA:15765]
  adenosylcob(III)inamide + ATP = adenosylcob(III)inamide phosphate + ADP + H(+) [RHEA:15769]
Step 7 of 7: adenosylcobinamide-GDP ribazoletransferase (EC 2.7.8.26). Genes: cobS (FFL01_25120, A0A4Y4B2S4)
  alpha-ribazole + adenosylcob(III)inamide-GDP = adenosylcob(III)alamin + GMP + H(+) [RHEA:16049]
  alpha-ribazole 5'-phosphate + adenosylcob(III)inamide-GDP = adenosylcob(III)alamin 5'-phosphate + GMP + H(+) [RHEA:23560]
